# GABRB3
Organism: Homo sapiens

Predicted complexes listed under this subunit:
1. GLRA3, GABRB3, GABRB2 [hu.MAP3]
2. GABRB3, GABRB2, GABRA6 [hu.MAP3]
3. GABRB3, GABRB2 [hu.MAP2, hu.MAP3]
4. GLRA3, GCNT3, GABRB3, GABRB2 [hu.MAP3]
5. GABRB3, MCOLN2, MCOLN3, MCOLN1 [hu.MAP]
6. GLRA3, GABRB3, GABRB2, GABRA6 [hu.MAP3]
7. GABRB3, MCOLN2, MCOLN3, MCOLN1, DAGLA [hu.MAP]
8. GLRA3, GCNT3, GABRB3, GABRB2, GABRA6 [hu.MAP3]